L-tryptophan biosynthesis in Streptomyces agglomeratus

Class: Amino-acid biosynthesis. Proteins placed by automatic annotation (unreviewed entries).

Sub-pathway: L-tryptophan from chorismate
Step 1 of 5: anthranilate synthase (EC 4.1.3.27). Genes: trpE (AS594_25460, A0A1E5PCU8)
  chorismate + L-glutamine = anthranilate + pyruvate + L-glutamate + H(+) [RHEA:21732]
Step 2 of 5: anthranilate phosphoribosyltransferase (EC 2.4.2.18). Genes: trpD (AS594_24935, A0A1E5PCM2)
  N-(5-phospho-beta-D-ribosyl)anthranilate + diphosphate = 5-phospho-alpha-D-ribose 1-diphosphate + anthranilate [RHEA:11768]
Step 3 of 5: phosphoribosylanthranilate isomerase (EC 5.3.1.24); 1-(5-phosphoribosyl)-5-[(5-phosphoribosylamino)methylideneamino]imidazole-4-carboxamide isomerase (EC 5.3.1.16). Genes: priA (AS594_25435, A0A1E5PCR0)
  N-(5-phospho-beta-D-ribosyl)anthranilate = 1-(2-carboxyphenylamino)-1-deoxy-D-ribulose 5-phosphate [RHEA:21540]
  1-(5-phospho-beta-D-ribosyl)-5-[(5-phospho-beta-D-ribosylamino)methylideneamino]imidazole-4-carboxamide = 5-[(5-phospho-1-deoxy-D-ribulos-1-ylimino)methylamino]-1-(5-phospho-beta-D-ribosyl)imidazole-4-carboxamide [RHEA:15469]
Step 4 of 5: indole-3-glycerol-phosphate synthase (EC 4.1.1.48). Genes: trpC (AS594_25480, A0A1E5PCR3)
  1-(2-carboxyphenylamino)-1-deoxy-D-ribulose 5-phosphate + H(+) = (1S,2R)-1-C-(indol-3-yl)glycerol 3-phosphate + CO2 + H2O [RHEA:23476]
Step 5 of 5: tryptophan synthase (EC 4.2.1.20). Genes: trpB (AS594_25485, A0A1E5PCR7), trpA (AS594_25490, A0A1E5PCS2)
  (1S,2R)-1-C-(indol-3-yl)glycerol 3-phosphate + L-serine = D-glyceraldehyde 3-phosphate + L-tryptophan + H2O [RHEA:10532]
